Carbohydrate metabolism > nucleotide sugar biosynthesis > UDP-D-galacturonic acid biosynthesis > salvage biosynthesis > galacturonokinase
Lotus japonicus, MapMan bin assignment (PLAZA 5.0)

Identifier: 3.13.4.2.1
Parent bin: Carbohydrate metabolism > nucleotide sugar biosynthesis > UDP-D-galacturonic acid biosynthesis > salvage biosynthesis

Genes assigned to this bin (1):
- Lj4g0024487
